NAD(+) biosynthesis in Cysteiniphilum litorale

Class: Cofactor biosynthesis. Proteins placed by automatic annotation (unreviewed entries).

Sub-pathway: NAD(+) from deamido-NAD(+) (L-Gln route)
Step 1 of 1: NAD(+) synthase (glutamine-hydrolyzing) (EC 6.3.5.1). Genes: nadE (GCM10010995_22290, A0A8J3E9X0)
  deamido-NAD(+) + L-glutamine + ATP + H2O = L-glutamate + AMP + diphosphate + NAD(+) + H(+) [RHEA:24384]

Sub-pathway: iminoaspartate from L-aspartate (oxidase route)
Step 1 of 1: L-aspartate oxidase (EC 1.4.3.16). Genes: nadB (GCM10010995_18580, A0A8J2Z5G0)
  L-aspartate + O2 = iminosuccinate + H2O2 [RHEA:25876]

Sub-pathway: quinolinate from iminoaspartate
Step 1 of 1: quinolinate synthase (EC 2.5.1.72). Genes: nadA (GCM10010995_25510, A0A8J2Z6S5)
  iminosuccinate + dihydroxyacetone phosphate = quinolinate + phosphate + 2 H2O + H(+) [RHEA:25888]

Sub-pathway: nicotinate D-ribonucleotide from quinolinate
Step 1 of 1: nicotinate-nucleotide diphosphorylase (carboxylating) (EC 2.4.2.19). Genes: nadC (GCM10010995_25520, A0A8J2Z6X2)
  nicotinate beta-D-ribonucleotide + CO2 + diphosphate = quinolinate + 5-phospho-alpha-D-ribose 1-diphosphate + 2 H(+) [RHEA:12733]
